Organism: Sus scrofa

Inferred computationally, by protein orthology, from the curated human pathway; names of forms and residue numbers follow that pathway's proteins.

Steps:

Step 1: Glucagon binds to Glucagon receptor
Equation: GCGR [plasma membrane] + GCG(53-81) [extracellular region] => GCGR:GCG(53-81) [plasma membrane]
Catalysed by: GCGR [plasma membrane], glucagon receptor activity
Where:
  GCGR:GCG(53-81) = complex of GCGR, GCG(53-81)
References, PMID: 11946536, 2826231, 8144028, 15464082

Members (sub-pathways included) (7): GCG, GCGR, PRKACA, PRKAR1A, PRKAR1B, PRKAR2A, PRKAR2B

These steps make up the pathway: Glucagon signaling in metabolic regulation
Reactome R-SSC-163359; GO: cellular response to glucagon stimulus (GO:0071377)

Parent pathway: Integration of energy metabolism
Child pathways:
- PKA activation in glucagon signalling

References, PMID: 12626323